754.3 (emmamglass/PATHGENN): Benzoate degradation
Organism: Pasteurella dagmatis
3 reactions and 2 genes.
The model file names no subsystems; reactions are grouped by the subsystem or pathway that their identifiers have in BiGG, VMH, KEGG or MetaCyc, so a group may be only a fragment of its pathway.
Identifiers like oci:FEZ18_07440 are KEGG genes, often of other species, which seem to stand in for this genome's matching genes.

reaction | equation | compartment | EC | gene rule | PMID
4-Carboxymethylbut-3-en-4-olide enol-lactonohydrolase | 3-oxoadipate-enol-lactone + H2O <=> 3-Oxoadipate + H+ | cytosol | 3.1.1.24 | oci:FEZ18_07440 | -
4-Hydroxy-4-Methyl-2-Oxoglutarate Pyruvate-Lyase (Pyruvate-Forming) | Parapyruvate <=> 2 Pyruvate | cytosol | 4.1.3.17 | nbr:O3I_034050 | -
4-Carboxy-4-Hydroxy-2-Oxoadipate Oxaloacetate-Lyase (Pyruvate-Forming) | 4-Carboxy-4-hydroxy-2-oxoadipate <=> Pyruvate + Oxaloacetate | cytosol | 4.1.3.17 | nbr:O3I_034050 | -